Organism: Candidatus Roseilinea, genome GCA_025998955.1 (Chloroflexota); 1 of 1 orthologous groups of one pathway present.

- Eda, 2-keto-3-deoxy-6-phosphogluconate aldolase (COG0800; EC 4.1.2.14): KatS3mg053_1195 (BCX03257.1, 208 aa), KatS3mg053_3204 (BCX05266.1, 218 aa)
  2-dehydro-3-deoxy-6-phospho-D-gluconate = D-glyceraldehyde 3-phosphate + pyruvate

Pathway or system: Entner-Doudoroff pathway.
